L-arginine biosynthesis in Usitatibacter rugosus

Class: Amino-acid biosynthesis. Proteins placed by automatic annotation (unreviewed entries).

Sub-pathway: N(2)-acetyl-L-ornithine from L-glutamate
Step 1 of 4: amino-acid N-acetyltransferase (EC 2.3.1.1). Genes: argA (DSM104443_03737, A0A6M4H014)
  L-glutamate + acetyl-CoA = N-acetyl-L-glutamate + CoA + H(+) [RHEA:24292]
Step 1 of 4: amino-acid N-acetyltransferase (EC 2.3.1.1); glutamate N-acetyltransferase (EC 2.3.1.35). Genes: argJ (DSM104443_00696, A0A6M4GVG7)
  L-glutamate + acetyl-CoA = N-acetyl-L-glutamate + CoA + H(+) [RHEA:24292]
  N(2)-acetyl-L-ornithine + L-glutamate = N-acetyl-L-glutamate + L-ornithine [RHEA:15349]
Step 2 of 4: acetylglutamate kinase (EC 2.7.2.8). Genes: argB (DSM104443_03600, A0A6M4H1L9)
  N-acetyl-L-glutamate + ATP = N-acetyl-L-glutamyl 5-phosphate + ADP [RHEA:14629]
Step 3 of 4: N-acetyl-gamma-glutamyl-phosphate reductase (EC 1.2.1.38). Genes: argC (DSM104443_00425, A0A6M4GQQ6)
  N-acetyl-L-glutamate 5-semialdehyde + phosphate + NADP(+) = N-acetyl-L-glutamyl 5-phosphate + NADPH + H(+) [RHEA:21588]
Step 4 of 4: acetylornithine transaminase (EC 2.6.1.11). Genes: argD (DSM104443_03714, A0A6M4H1Q6)
  N(2)-acetyl-L-ornithine + 2-oxoglutarate = N-acetyl-L-glutamate 5-semialdehyde + L-glutamate [RHEA:18049]

Sub-pathway: carbamoyl phosphate from bicarbonate
Step 1 of 1: carbamoyl-phosphate synthase (glutamine-hydrolyzing) (EC 6.3.5.5). Genes: carA (DSM104443_03419, A0A6M4H118)
  hydrogencarbonate + L-glutamine + 2 ATP + H2O = carbamoyl phosphate + L-glutamate + 2 ADP + phosphate + 2 H(+) [RHEA:18633]
  L-glutamine + H2O = L-glutamate + NH4(+) [RHEA:15889]
Step 1 of 1: carbamoyl-phosphate synthase (glutamine-hydrolyzing) (EC 6.3.5.5); carbamoyl-phosphate synthase (ammonia) (EC 6.3.4.16). Genes: carB (DSM104443_03418, A0A6M4GZ90)
  hydrogencarbonate + L-glutamine + 2 ATP + H2O = carbamoyl phosphate + L-glutamate + 2 ADP + phosphate + 2 H(+) [RHEA:18633]
  hydrogencarbonate + NH4(+) + 2 ATP = carbamoyl phosphate + 2 ADP + phosphate + 2 H(+) [RHEA:18029]

Sub-pathway: L-arginine from L-ornithine and carbamoyl phosphate
Step 1 of 3: ornithine carbamoyltransferase (EC 2.1.3.3). Genes: argF (DSM104443_03713, A0A6M4H003)
  carbamoyl phosphate + L-ornithine = L-citrulline + phosphate + H(+) [RHEA:19513]
Step 2 of 3: argininosuccinate synthase (EC 6.3.4.5). Genes: argG (DSM104443_01872, A0A6M4GWR9)
  L-citrulline + L-aspartate + ATP = 2-(N(omega)-L-arginino)succinate + AMP + diphosphate + H(+) [RHEA:10932]
Step 3 of 3: argininosuccinate lyase (EC 4.3.2.1). Genes: argH_1 (DSM104443_03154, A0A6M4GXR6), argH_2 (DSM104443_04170, A0A6M4H0P4)
  2-(N(omega)-L-arginino)succinate = fumarate + L-arginine [RHEA:24020]
